# Phenylalanine--tRNA ligase

Organism: Rattus norvegicus

## Reactions catalysed
Adenosine triphosphate + L-Phenylalanine + tRNA(Phe) => Adenosine monophosphate + Pyrophosphate + L-Phenylalanyl-tRNA(Phe)

## Subunits
Phenylalanine--tRNA ligase alpha subunit (Farsa, UniProt Q505J8), 2 copies, EC 6.1.1.20
Phenylalanyl-tRNA synthetase subunit beta (Farsb, UniProt Q68FT7), 2 copies